APC/C-mediated degradation of cell cycle proteins

Organism: Bos taurus
Source: Reactome R-BTA-174143; GO: anaphase-promoting complex-dependent catabolic process (GO:0031145)

Inferred computationally, by protein orthology, from the curated human pathway; names of forms and residue numbers follow that pathway's proteins.

Part of: Regulation of mitotic cell cycle
Child pathways:
- Conversion from APC/C:Cdc20 to APC/C:Cdh1 in late anaphase
- Autodegradation of Cdh1 by Cdh1:APC/C
- Regulation of APC/C activators between G1/S and early anaphase
- Activation of APC/C and APC/C:Cdc20 mediated degradation of mitotic proteins
- APC/C:Cdh1 mediated degradation of Cdc20 and other APC/C:Cdh1 targeted proteins in late mitosis/early G1

Evidence (PubMed): 11562348, 11336713, 10465783, 16413484, 10733526, 11340163, 15678131, 12049731, 15840442, 15949434, 12446569, 7985232

Genes (sub-pathways included) (74): A0A3Q1M862, ADRM1, ANAPC1, ANAPC10, ANAPC11, ANAPC15, ANAPC16, ANAPC2, ANAPC4, ANAPC5, ANAPC7, AURKA, AURKB, BUB1B, BUB3, CCNA1, CCNA2, CCNB1, CDC14A, CDC16, CDC20, CDC23, CDC26, CDC27, CDK1, CDK2, CUL1, FBXO5, FZR1, G3N089, LOC780876, NEK2, PLK1, PSMA1, PSMA2, PSMA3, PSMA4, PSMA5, PSMA6, PSMA7, PSMB1, PSMB2, PSMB3, PSMB4, PSMB5, PSMB6, PSMB7, PSMC1, PSMC2, PSMC3, PSMC4, PSMC5, PSMC6, PSMD1, PSMD11, PSMD12, PSMD13, PSMD14, PSMD2, PSMD3, PSMD6, PSMD7, PSMD8, RB1, RPS27A, SKP1, SKP2, UBA52, UBB, UBC, UBE2C, UBE2D1, UBE2E1, UBE2S